A KEGG organism pathway
Organism: Triticum urartu (red wild einkorn wheat) (Eukaryotes > Plants > Monocots > Grass family)
Derived from the reference map by orthology, which does not show that the pathway is active here.

## Reactions
L-Tryptophan => Tryptamine. L-Tryptophan <=> Tryptamine + CO2 (R00685, EC 4.1.1.105, 4.1.1.28). Catalysed by aromatic-L-amino-acid/L-tryptophan decarboxylase: 125508366, 125511644, 125513004, 125519537, 125521192, 125521529, 125522835, 125534329, 125534331, 125534332, 125534642, 125541537, 125547056, 125547057, 125547470, 125547601, 125547628, 125548916, 125549528.

The pathway described above: Indole alkaloid biosynthesis - Triticum urartu (red wild einkorn wheat)
KEGG pathway tua00901
Class: Metabolism > Biosynthesis of other secondary metabolites
